Isopentenyl diphosphate biosynthesis via DXP pathway in Roseicella frigidaeris

Class: Isoprenoid biosynthesis. Proteins placed by automatic annotation (unreviewed entries).

Sub-pathway: isopentenyl diphosphate from 1-deoxy-D-xylulose 5-phosphate
Step 1 of 6: 1-deoxy-D-xylulose-5-phosphate reductoisomerase (EC 1.1.1.267). Genes: dxr (DOO78_03755, A0A327MCG1)
  2-C-methyl-D-erythritol 4-phosphate + NADP(+) = 1-deoxy-D-xylulose 5-phosphate + NADPH + H(+) [RHEA:13717]
Step 3 of 6: 4-(cytidine 5'-diphospho)-2-C-methyl-D-erythritol kinase (EC 2.7.1.148). Genes: ispE (DOO78_13245, A0A327M848)
  4-CDP-2-C-methyl-D-erythritol + ATP = 4-CDP-2-C-methyl-D-erythritol 2-phosphate + ADP + H(+) [RHEA:18437]
Step 4 of 6: 2-C-methyl-D-erythritol 2,4-cyclodiphosphate synthase (EC 4.6.1.12); 2-C-methyl-D-erythritol 4-phosphate cytidylyltransferase (EC 2.7.7.60). Genes: ispDF (DOO78_05145, A0A327MDW2)
  4-CDP-2-C-methyl-D-erythritol 2-phosphate = 2-C-methyl-D-erythritol 2,4-cyclic diphosphate + CMP [RHEA:23864]
  2-C-methyl-D-erythritol 4-phosphate + CTP + H(+) = 4-CDP-2-C-methyl-D-erythritol + diphosphate [RHEA:13429]
Step 5 of 6: (E)-4-hydroxy-3-methylbut-2-enyl-diphosphate synthase (flavodoxin) (EC 1.17.7.3). Genes: ispG (DOO78_08910, A0A327MAJ2)
  (2E)-4-hydroxy-3-methylbut-2-enyl diphosphate + oxidized [flavodoxin] + H2O + 2 H(+) = 2-C-methyl-D-erythritol 2,4-cyclic diphosphate + reduced [flavodoxin] [RHEA:43604]
Step 6 of 6: 4-hydroxy-3-methylbut-2-enyl diphosphate reductase (EC 1.17.7.4). Genes: ispH (DOO78_16190, A0A327M6U9), ispH (DOO78_05675, A0A327MB98)
  dimethylallyl diphosphate + 2 oxidized [2Fe-2S]-[ferredoxin] + H2O = (2E)-4-hydroxy-3-methylbut-2-enyl diphosphate + 2 reduced [2Fe-2S]-[ferredoxin] + 2 H(+) [RHEA:24825]
  isopentenyl diphosphate + 2 oxidized [2Fe-2S]-[ferredoxin] + H2O = (2E)-4-hydroxy-3-methylbut-2-enyl diphosphate + 2 reduced [2Fe-2S]-[ferredoxin] + 2 H(+) [RHEA:24488]
